Organism: Enterococcus devriesei. Proteins placed by automatic annotation (unreviewed entries).

Sub-pathway: L-homoserine from L-aspartate
Step 1 of 3: aspartate kinase (EC 2.7.2.4). Genes: RV00_GL002545 (A0A1L8SUQ9)
  L-aspartate + ATP = 4-phospho-L-aspartate + ADP [RHEA:23776]
Step 2 of 3: aspartate-semialdehyde dehydrogenase (EC 1.2.1.11). Genes: asd (RV00_GL001607, A0A1L8SWB1)
  L-aspartate 4-semialdehyde + phosphate + NADP(+) = 4-phospho-L-aspartate + NADPH + H(+) [RHEA:24284]
Step 3 of 3: homoserine dehydrogenase (EC 1.1.1.3). Genes: RV00_GL002444 (A0A1L8SUB7)
  L-homoserine + NADP(+) = L-aspartate 4-semialdehyde + NADPH + H(+) [RHEA:15761]

Sub-pathway: O-acetyl-L-homoserine from L-homoserine
Step 1 of 1: homoserine O-acetyltransferase (EC 2.3.1.31). Genes: metAA (RV00_GL002440, A0A1L8SUN8)
  L-homoserine + acetyl-CoA = O-acetyl-L-homoserine + CoA [RHEA:13701]

Pathway: L-methionine biosynthesis via de novo pathway (amino-acid biosynthesis) in Enterococcus devriesei.
